Pvulpinum (Penicillium-GEMs): genome-scale metabolic model of Penicillium vulpinum

The model has 2501 reactions, 2949 metabolites and 1642 genes. Metabolites by compartment: CCO-CYTOSOL 2444, CCO-MIT-LUM 199, CCO-PERI-BAC 137, CCO-EXTRACELLULAR 80, CCO-IN 18, CCO-RGH-ER-LUM 17, CCO-BOUNDARY 13, CCO-OUT 12, CCO-MIT-IMEM 7, CCO-PEROX-LUM 6, CCO-PEROX-MEM 6, CCO-PM-BAC-NEG 6, CCO-OUT-CCO-IN 2, CCO-GOLGI-LUM 1, CCO-CHLOR-STR 1.
The model file names no subsystems; reactions are grouped by the subsystem or pathway that their identifiers have in BiGG, VMH, KEGG or MetaCyc, so a group may be only a fragment of its pathway.

Subsystems (reactions, genes):
- Reactions with no subsystem: 981, 696
- Transport: 150, 123
- superpathway of chorismate metabolism: 27, 25
- superpathway of ergosterol biosynthesis I: 22, 19
- Transport, plasma membrane: 22, 0
- superpathway of purine nucleotides de novo biosynthesis II: 20, 13
- tRNA charging: 16, 18
- Purine metabolism: 15, 23
- superpathway of branched chain amino acid biosynthesis: 12, 12
- patulin biosynthesis: 11, 6
- homolactic fermentation: 10, 10
- anditomin biosynthesis: 10, 11
- superpathway of fatty acid biosynthesis II (plant): 10, 9
- Formation of biomass: 10, 0
- griseofulvin biosynthesis: 9, 8
- L-histidine biosynthesis: 9, 7
- tRNA methylation (yeast): 9, 9
- versicolorin B biosynthesis: 9, 24
- stipitatate biosynthesis: 8, 4
- flavin biosynthesis II (archaea): 8, 5
- superpathway of histidine, purine, and pyrimidine biosynthesis: 8, 10
- adenosylcobalamin biosynthesis II (aerobic): 8, 5
- L-arginine biosynthesis I (via L-ornithine): 8, 10
- Pyrimidine metabolism: 8, 9
- ergotamine biosynthesis: 7, 15
- Calvin-Benson-Bassham cycle: 7, 4
- superpathway of phospholipid biosynthesis II (plants): 7, 7
- L-lysine biosynthesis IV: 7, 6
- Phenylalanine metabolism: 7, 12
- (8E,10E)-dodeca-8,10-dienol biosynthesis: 7, 7
- NAD de novo biosynthesis II (from tryptophan): 7, 7
- Cysteine and methionine metabolism: 6, 7
- tryptoquialanine biosynthesis: 6, 6
- fusarin C biosynthesis: 6, 4
- fatty acid beta-oxidation I: 6, 7
- palmitate biosynthesis I (animals and fungi): 6, 1
- colanic acid building blocks biosynthesis: 6, 5
- gibberellin biosynthesis IV (Gibberella fujikuroi): 6, 5
- detoxification of reactive carbonyls in chloroplasts: 6, 2
- 2,5-xylenol and 3,5-xylenol degradation: 6, 8
- stephacidin A biosynthesis: 5, 2
- superpathway of phospholipid biosynthesis I (bacteria): 5, 5
- cholesterol biosynthesis II (via 24,25-dihydrolanosterol): 5, 4
- L-leucine degradation I: 5, 9
- very long chain fatty acid biosynthesis II: 5, 2
- 3-hydroxy-L-homotyrosine biosynthesis: 5, 5
- fatty acid salvage: 5, 11
- L-valine degradation I: 5, 9
- pyrimidine deoxyribonucleotides de novo biosynthesis III: 5, 3
- N10-formyl-tetrahydrofolate biosynthesis: 5, 4
- sphingolipid recycling and degradation (yeast): 5, 3
- (1'S,5'S)-averufin biosynthesis: 5, 12
- L-isoleucine degradation I: 5, 9
- ubiquinol-6 bypass biosynthesis (eukaryotic): 5, 1
- noradrenaline and adrenaline degradation: 5, 2
- lipoate biosynthesis and incorporation (yeast): 5, 2
- stellatic acid biosynthesis: 4, 0
- citreoisocoumarin and bikisocoumarin biosynthesis: 4, 1
- superpathway of pentose and pentitol degradation: 4, 4
- sterol:steryl ester interconversion (yeast): 4, 2
- Novobiocin biosynthesis: 4, 4
- calonectrin biosynthesis: 4, 6
- pyridoxal 5'-phosphate salvage I: 4, 2
- brassicicene C biosynthesis: 4, 6
- 10-cis-heptadecenoyl-CoA degradation (yeast): 4, 3
- bile acid biosynthesis, neutral pathway: 4, 3
- saframycin A biosynthesis: 4, 4
- purine deoxyribonucleosides salvage: 4, 2
- chlorinated phenols degradation: 4, 3
- (-)-dehydrodiconiferyl alcohol degradation: 4, 3
- ubiquinol-6 biosynthesis from 4-aminobenzoate (yeast): 4, 3
- superpathway of allantoin degradation in yeast: 4, 4
- purine deoxyribonucleosides degradation I: 4, 2
- viridicatumtoxin biosynthesis: 4, 5
- superpathway of purines degradation in plants: 4, 4
- paspaline biosynthesis: 4, 2
- 3-phosphoinositide degradation: 4, 4
- aurofusarin biosynthesis: 4, 5
- protein ubiquitination: 4, 3
- hydroxylated fatty acid biosynthesis (plants): 4, 2
- coenzyme A biosynthesis I (prokaryotic): 4, 2
- purine nucleobases degradation I (anaerobic): 4, 5
- trans-4-hydroxy-L-proline degradation I: 4, 6
- gliotoxin inactivation: 3, 2
- fusaridione A biosynthesis: 3, 1
- gluconeogenesis I: 3, 3
- pentose phosphate pathway (oxidative branch) I: 3, 3
- alkane oxidation: 3, 4
- superpathway of mycolate biosynthesis: 3, 1
- biotin biosynthesis I: 3, 4
- anaerobic aromatic compound degradation (Thauera aromatica): 3, 4
- Fructose and mannose metabolism: 3, 3
- fumitremorgin C biosynthesis: 3, 6
- L-arginine degradation VI (arginase 2 pathway): 3, 1
- fumitremorgin A biosynthesis: 3, 3
- 3-phosphoinositide biosynthesis: 3, 4
- formaldehyde oxidation II (glutathione-dependent): 3, 3
- superpathway of fatty acid biosynthesis initiation (E. coli): 3, 7
- Pentose and glucuronate interconversions: 3, 3
- octane oxidation: 3, 3
- Aminobenzoate degradation: 3, 3
- O-antigen building blocks biosynthesis (E. coli): 3, 3
- biotin biosynthesis II: 3, 2
- phenolphthiocerol biosynthesis: 3, 2
- spermine and spermidine degradation I: 3, 3
- L-rhamnose degradation II: 3, 3
- 2-methylcitrate cycle II: 3, 3
- thiamine salvage II: 3, 2
- Glycine, serine and threonine metabolism: 3, 5
- S-methyl-5-thio-alpha-D-ribose 1-phosphate degradation I: 3, 3
- propane degradation I: 3, 4
- phosphopantothenate biosynthesis I: 3, 3
- Glyoxylate and dicarboxylate metabolism: 3, 3
- oleate beta-oxidation (reductase-dependent, yeast): 3, 2
- Propanoate metabolism: 3, 2
- superpathway of methylglyoxal degradation: 3, 5
- chanoclavine I aldehyde biosynthesis: 3, 4
- Fatty acid elongation: 3, 3
- fumigaclavine biosynthesis: 3, 6
- pyrimidine deoxyribonucleotides de novo biosynthesis II: 3, 0
- L-tyrosine degradation I: 3, 3
- apicidin biosynthesis: 3, 3
- pyruvate fermentation to hexanol (engineered): 3, 4
- formaldehyde assimilation I (serine pathway): 3, 2
- dechlorogriseofulvin biosynthesis: 3, 4
- pyridine nucleotide cycling (plants): 3, 3
- xyloglucan degradation II (exoglucanase): 3, 1
- L-alanine degradation II (to D-lactate): 3, 3
- ajugose biosynthesis II (galactinol-independent): 3, 2
- fatty acid alpha-oxidation II: 3, 6
- uracil degradation I (reductive): 3, 3
- sphingolipid biosynthesis (plants): 3, 4
- 2-heptyl-3-hydroxy-4(1H)-quinolone biosynthesis: 2, 0
- methyl phomopsenoate biosynthesis: 2, 0
- mixed acid fermentation: 2, 1
- siroheme biosynthesis: 2, 1
- sphingosine and sphingosine-1-phosphate metabolism: 2, 2
- phytate degradation I: 2, 2
- diacylglycerol and triacylglycerol biosynthesis: 2, 2
- retinol biosynthesis: 2, 4
- paxilline and diprenylpaxilline biosynthesis: 2, 2
- papaverine biosynthesis: 2, 2
- icosapentaenoate biosynthesis I (lower eukaryotes): 2, 2
- pyruvate fermentation to butanoate: 2, 2
- spermine biosynthesis: 2, 2
- unsaturated, even numbered fatty acid beta-oxidation: 2, 2
- L-arabinose degradation I: 2, 3
- superpathway of 4-aminobutanoate degradation: 2, 3
- myo-inositol biosynthesis: 2, 2
- mycobacterial sulfolipid biosynthesis: 2, 1
- superpathway of glycol metabolism and degradation: 2, 3
- lovastatin biosynthesis: 2, 2
- 4-hydroxyphenylacetate degradation: 2, 4
- phosphatidate biosynthesis (yeast): 2, 2
- nitroglycerin degradation: 2, 1
- fusicoccin A biosynthesis: 2, 2
- cyanidin 3,7-diglucoside polyacylation biosynthesis: 2, 1
- photorespiration: 2, 3
- diploterol and cycloartenol biosynthesis: 2, 1
- phospholipases: 2, 2
- aromatic biogenic amine degradation (bacteria): 2, 2
- D-galacturonate degradation III: 2, 2
- nitrate reduction V (assimilatory): 2, 2
- Linoleic acid metabolism: 2, 2
- cyclohexanol degradation: 2, 3
- violdelphin biosynthesis: 2, 1
- gamma-glutamyl cycle: 2, 5
- galactitol degradation: 2, 2
- fatty acid alpha-oxidation III: 2, 3
- aflatoxins B2 and G2 biosynthesis: 2, 3
- purine nucleotides degradation II (aerobic): 2, 2
- fumiquinazoline D biosynthesis: 2, 3
- equisetin biosynthesis: 2, 2
- arabidopyrone biosynthesis: 2, 1
- L-methionine biosynthesis I: 2, 2
- D-myo-inositol (1,4,5)-trisphosphate biosynthesis: 2, 2
- bikaverin biosynthesis: 2, 1
- adenine and adenosine salvage I: 2, 2
- Fatty Acid Degradation: 2, 2
- superpathway of L-methionine biosynthesis (by sulfhydrylation): 2, 2
- rifamycin B biosynthesis: 2, 1
- holomycin biosynthesis: 2, 1
- Inositol phosphate metabolism: 2, 3
- Pyruvate metabolism: 2, 2
- anhydromuropeptides recycling II: 2, 2
- solasodine glycosylation: 2, 4
- astaxanthin biosynthesis (bacteria, fungi, algae): 2, 3
- nucleoside and nucleotide degradation (archaea): 2, 2
- heparin degradation: 2, 2
- ophiobolin F biosynthesis: 2, 2
- bassianin and desmethylbassianin biosynthesis: 2, 6
- pterocarpan phytoalexins modification (maackiain, medicarpin, pisatin, phaseollin): 2, 2
- dibenzothiophene desulfurization: 2, 1
- m-cresol degradation: 2, 3
- oleandomycin activation/inactivation: 2, 2
- cannabinoid biosynthesis: 2, 2
- phospholipid remodeling (phosphatidylethanolamine, yeast): 2, 2
- 8-O-methylfusarubin biosynthesis: 2, 1
- trans-zeatin biosynthesis: 2, 1
- superpathway of L-arginine, putrescine, and 4-aminobutanoate degradation: 2, 8
- cyanide detoxification II: 2, 2
- curcumin degradation: 2, 2
- dehydro-D-arabinono-1,4-lactone biosynthesis: 2, 2
- suberin monomers biosynthesis: 2, 2
- fructose 2,6-bisphosphate biosynthesis: 2, 2
- D-arabitol degradation: 2, 2
- uracil degradation III: 2, 2
- 10-trans-heptadecenoyl-CoA degradation (reductase-dependent, yeast): 2, 2
- gliotoxin biosynthesis: 2, 2
- Glycolysis / Gluconeogenesis: 2, 3
- phytol degradation: 2, 6
- ethylene biosynthesis I (plants): 2, 2
- penicillin G and penicillin V biosynthesis: 2, 1
- heterolactic fermentation: 2, 2
- L-cysteine biosynthesis IX (Trichomonas vaginalis): 2, 1
- Glycerolipid metabolism: 2, 2
- 4-methyl-proline biosynthesis: 2, 1
- choline degradation II: 2, 1
- thiazole biosynthesis III (eukaryotes): 2, 1
- L-cysteine biosynthesis III (from L-homocysteine): 2, 3
- superpathway of coenzyme A biosynthesis III (mammals): 2, 2
- UDP-N-acetyl-D-galactosamine biosynthesis II: 2, 2
- D-galactose degradation IV: 2, 2
- L-threonine biosynthesis: 2, 3
- gramicidin S biosynthesis: 2, 1
- 2-oxoglutarate decarboxylation to succinyl-CoA: 2, 2
- glycogen biosynthesis II (from UDP-D-Glucose): 2, 1
- alpha-cyclopiazonate biosynthesis: 2, 2
- L-cysteine biosynthesis I: 2, 2
- superpathway of guanine and guanosine salvage: 2, 2
- methylglyoxal degradation VI: 2, 8
- ammonia assimilation cycle III: 2, 2
- L-methionine biosynthesis III: 2, 2
- 9-cis, 11-trans-octadecadienoyl-CoA degradation (isomerase-dependent, yeast): 2, 1
- superpathway of L-cysteine biosynthesis (fungi): 2, 2
- fatty acid alpha-oxidation I: 2, 1
- superpathway of ubiquinol-6 biosynthesis (eukaryotic): 2, 2
- superpathay of heme b biosynthesis from glutamate: 2, 1
- mitochondrial L-carnitine shuttle: 2, 3
- cyanate degradation: 2, 1
- NAD phosphorylation and dephosphorylation: 2, 3
- beta-alanine biosynthesis I: 2, 10
- Benzoate degradation: 2, 2
- 6-gingerol analog biosynthesis (engineered): 2, 2
- superpathway of acetate utilization and formation: 2, 2
- superpathway of NAD biosynthesis in eukaryotes: 2, 2
- superpathway of pyrimidine ribonucleosides salvage: 2, 2
- arsenate detoxification I (glutaredoxin): 2, 1
- NAD/NADH phosphorylation and dephosphorylation: 2, 3
- botryococcenes and methylated squalene biosynthesis: 2, 1
- nivalenol biosynthesis: 2, 3
- protein O-mannosylation I (yeast): 2, 4
- Phenylpropanoid biosynthesis: 2, 3
- lolitrem B biosynthesis: 2, 1
- D-galactose detoxification: 2, 2
- pyrimidine deoxyribonucleosides degradation: 2, 2
- L-ornithine biosynthesis II: 2, 2
- L-citrulline biosynthesis: 2, 2
- tRNA splicing I: 2, 2
- superpathway of N-acetylglucosamine, N-acetylmannosamine and N-acetylneuraminate degradation: 2, 2
- L-lysine degradation V: 2, 2
- L-lysine biosynthesis I: 2, 2
- L-tryptophan degradation VI (via tryptamine): 2, 3
- plasmalogen degradation: 2, 1
- [2Fe-2S] iron-sulfur cluster biosynthesis: 2, 2
- 4-hydroxy-2(1H)-quinolone biosynthesis: 1, 0
- formaldehyde oxidation IV (thiol-independent): 1, 1
- ribose phosphorylation: 1, 2
- caffeine degradation V (bacteria, via trimethylurate): 1, 1
- oxalate degradation VI: 1, 1
- Carbon fixation pathways in prokaryotes: 1, 1
- 3-phenylpropanoate degradation: 1, 1
- pyridoxal 5'-phosphate biosynthesis II: 1, 2
- nicotine degradation II (pyrrolidine pathway): 1, 1
- adenine and adenosine salvage III: 1, 1
- dimethyl sulfide degradation II (oxidation): 1, 1
- L-arginine degradation I (arginase pathway): 1, 1
- aflatoxins B1 and G1 biosynthesis: 1, 2
- queuosine biosynthesis II (queuine salvage): 1, 1
- adenine and adenosine salvage VI: 1, 1
- L-asparagine degradation III (mammalian): 1, 1
- jadomycin biosynthesis: 1, 1
- thiamine diphosphate biosynthesis III (Staphylococcus): 1, 1
- C20 prostanoid biosynthesis: 1, 1
- superpathway of aromatic compound degradation via 3-oxoadipate: 1, 2
- L-alanine biosynthesis I: 1, 2
- zerumbone biosynthesis: 1, 1
- methanol oxidation to formaldehyde II: 1, 2
- UDP-alpha-D-glucuronate biosynthesis (from myo-inositol): 1, 2
- sulfate activation for sulfonation: 1, 1
- Styrene degradation: 1, 1
- isopropylamine degradation: 1, 2
- sucrose degradation V (sucrose alpha-glucosidase): 1, 1
- 3-chlorotoluene degradation II: 1, 2
- D-arabinose degradation II: 1, 1
- rutin degradation (plants): 1, 1
- gamma-resorcylate degradation II: 1, 1
- quinate degradation II: 1, 1
- Riboflavin metabolism: 1, 0
- 2,4-dinitrotoluene degradation: 1, 2
- nicotine degradation I (pyridine pathway): 1, 1
- pyrimidine ribonucleosides salvage II: 1, 1
- bile acid 7beta-dehydroxylation: 1, 2
- N6-L-threonylcarbamoyladenosine37-modified tRNA biosynthesis: 1, 1
- Primary bile acid biosynthesis: 1, 1
- L-glutamate degradation IV: 1, 1
- pseudouridine degradation: 1, 2
- L-tyrosine degradation III: 1, 0
- palmitoleate biosynthesis I (from (5Z)-dodec-5-enoate): 1, 1
- ectoine biosynthesis: 1, 0
- acrylate degradation: 1, 1
- GABA shunt: 1, 2
- phenazine-1-carboxylate biosynthesis: 1, 1
- Caprolactam degradation: 1, 1
- Atrazine degradation: 1, 2
- 5'-deoxyadenosine degradation I: 1, 1
- Butanoate metabolism: 1, 3
- phosphatidylcholine biosynthesis V: 1, 1
- fatty acid beta-oxidation V (unsaturated, odd number, di-isomerase-dependent): 1, 1
- ceramide degradation: 1, 1
- Nicotinate and nicotinamide metabolism: 1, 2
- atrazine degradation I (aerobic): 1, 1
- ergothioneine biosynthesis I (bacteria): 1, 1
- sulfite oxidation II: 1, 1
- anthranilate degradation II (aerobic): 1, 1
- hypotaurine degradation: 1, 6
- ferrichrome A biosynthesis: 1, 1
- (+)-camphor degradation: 1, 2
- L-methionine degradation I (to L-homocysteine): 1, 1
- superpathway of hexuronide and hexuronate degradation: 1, 1
- L-ascorbate biosynthesis IV: 1, 1
- Porphyrin and chlorophyll metabolism: 1, 1
- polymyxin A biosynthesis: 1, 8
- D-gluconate degradation: 1, 1
- thio-molybdenum cofactor biosynthesis: 1, 1
- superpathway of taurine degradation: 1, 4
- nitrate reduction III (dissimilatory): 1, 1
- glycerol degradation I: 1, 2
- salicylate biosynthesis I: 1, 1
- mandelate degradation I: 1, 2
- geodin biosynthesis: 1, 1
- Steroid hormone biosynthesis: 1, 2
- juvenile hormone III biosynthesis I: 1, 1
- pyrimidine nucleobases salvage II: 1, 1
- 1,4-dichlorobenzene degradation: 1, 1
- Methane metabolism: 1, 1
- glucose degradation (oxidative): 1, 2
- D-serine metabolism: 1, 1
- gamma-butyrobetaine degradation: 1, 1
- toxoflavin biosynthesis: 1, 1
- ppGpp biosynthesis: 1, 1
- L-phenylalanine biosynthesis III (cytosolic, plants): 1, 0
- trans-4-hydroxy-L-proline degradation II: 1, 1
- nitrate reduction IX (dissimilatory): 1, 1
- echinocandin B biosynthesis: 1, 1
- deacetylcephalosporin C biosynthesis: 1, 2
- very long chain fatty acid biosynthesis I: 1, 1
- 2-nitrophenol degradation: 1, 1
- superpathway of hexitol degradation (bacteria): 1, 1
- pyridoxal 5'-phosphate salvage II (plants): 1, 1
- lipoate biosynthesis and incorporation III (Bacillus): 1, 1
- icosapentaenoate biosynthesis V (8-desaturase, lower eukaryotes): 1, 1
- D-galactose degradation I (Leloir pathway): 1, 1
- drosopterin and aurodrosopterin biosynthesis: 1, 2
- diphthamide biosynthesis II (eukaryotes): 1, 1
- dolichol and dolichyl phosphate biosynthesis: 1, 2
- phenol degradation I (aerobic): 1, 3
- arachidonate metabolites biosynthesis: 1, 1
- glycerophosphodiester degradation: 1, 1
- cholesterol degradation to androstenedione II (cholesterol dehydrogenase): 1, 1
- phospholipid remodeling (phosphatidylcholine, yeast): 1, 1
- Tyrosine metabolism: 1, 0
- linuron degradation: 1, 1
- nicotinate degradation III: 1, 1
- toluene degradation IV (aerobic) (via catechol): 1, 2
- superpathway of (Kdo)2-lipid A biosynthesis: 1, 1
- 2-oxoisovalerate decarboxylation to isobutanoyl-CoA: 1, 1
- sporopollenin precursors biosynthesis: 1, 1
- inosine 5'-phosphate degradation: 1, 1
- ferrichrome biosynthesis: 1, 2
- urea degradation II: 1, 1
- Arginine and proline metabolism: 1, 1
- UMP biosynthesis III: 1, 1
- 4-aminobutanoate degradation V: 1, 1
- phosphonoacetate degradation: 1, 1
- thiamine salvage III: 1, 1
- cardiolipin biosynthesis II: 1, 1
- curcuminoid biosynthesis: 1, 1
- trehalose biosynthesis I: 1, 1
- S-methyl-5'-thioadenosine degradation II: 1, 2
- xanthine and xanthosine salvage: 1, 1
- protein N-glycosylation processing of proteins targeted for retention in cellular organelles (cis-Golgi, yeast): 1, 1
- (3S)-diazinane-3-carboxylate biosynthesis: 1, 1
- Bisphenol degradation: 1, 3
- isopenicillin N biosynthesis: 1, 11
- oxalate degradation V: 1, 1
- linoleate biosynthesis I (plants): 1, 1
- 2-aminoethylphosphonate degradation III: 1, 2
- mannitol cycle: 1, 1
- 3-hydroxypropanoate cycle: 1, 1
- (5R)-carbapenem carboxylate biosynthesis: 1, 1
- Lysine degradation: 1, 0
- L-arginine degradation (Stickland reaction): 1, 1
- 4-nitrophenol degradation I: 1, 1
- harzianum A and trichodermin biosynthesis: 1, 2
- molybdenum cofactor biosynthesis: 1, 1
- dimethyl sulfide degradation I: 1, 4
- docosahexaenoate biosynthesis I (lower eukaryotes): 1, 1
- inositol diphosphates biosynthesis: 1, 1
- D-arabinose degradation I: 1, 6
- rutin degradation: 1, 1
- L-cysteine degradation III: 1, 1
- 1,3-dimethylbenzene degradation to 3-methylbenzoate: 1, 2
- betalamic acid biosynthesis: 1, 1
- superpathway of unsaturated fatty acids biosynthesis (E. coli): 1, 1
- superpathway of fucose and rhamnose degradation: 1, 6
- neopentalenoketolactone and pentalenate biosynthesis: 1, 1
- L-serine biosynthesis II: 1, 1
- pyruvate fermentation to ethanol II: 1, 1
- bombykol biosynthesis: 1, 1
- jasmonic acid biosynthesis: 1, 3
- chitin degradation II (Vibrio): 1, 1
- pentalenolactone biosynthesis: 1, 1
- catechol degradation to beta-ketoadipate: 1, 1
- indole-3-acetate biosynthesis V (bacteria and fungi): 1, 1
- sulfur disproportionation I (anaerobic): 1, 1
- mevalonate degradation: 1, 1
- histamine degradation: 1, 1
- Sesquiterpenoid and triterpenoid biosynthesis: 1, 1
- formaldehyde assimilation III (dihydroxyacetone cycle): 1, 1
- Transport, mitochondrial membrane: 1, 0
- pyrimidine deoxyribonucleotides dephosphorylation: 1, 2
- glycogen biosynthesis III (from alpha-maltose 1-phosphate): 1, 1
- hemoglobin degradation: 1, 1
- L-threonine degradation V: 1, 2
- FR-900098 and FR-33289 antibiotics biosynthesis: 1, 2
- phosphinothricin tripeptide biosynthesis: 1, 2
- candicidin biosynthesis: 1, 1
- Tryptophan metabolism: 1, 2
- di-homo-gamma-linolenate metabolites biosynthesis: 1, 1
- superpathway of trichothecene biosynthesis: 1, 1
- glutathione biosynthesis: 1, 1
- actinomycin D biosynthesis: 1, 1
- pyrimidine nucleobases salvage I: 1, 1
- L-asparagine biosynthesis II: 1, 1
- coniferin metabolism: 1, 1
- L-phenylalanine degradation V: 1, 0
- salicylate degradation III: 1, 1
- L-glutamate biosynthesis III: 1, 1
- capsaicin biosynthesis: 1, 2
- pyrimidine deoxyribonucleotide phosphorylation: 1, 1
- reductive TCA cycle I: 1, 1
- gentisate degradation II: 1, 3
- tetracenomycin C biosynthesis: 1, 1
- benzoyl-CoA degradation I (aerobic): 1, 1
- anthranilate degradation III (anaerobic): 1, 1
- creatinine degradation I: 1, 1
- geranylgeranyl diphosphate biosynthesis: 1, 2
- putrescine degradation III: 1, 1
- L-cysteine degradation I: 1, 1
- 2,4-dichlorophenoxyacetate degradation: 1, 1
- cellulose degradation II (fungi): 1, 1
- resorcinol degradation: 1, 1
- melibiose degradation: 1, 1
- cholesterol biosynthesis I: 1, 3
- K-252 biosynthesis: 1, 1
- mithramycin biosynthesis: 1, 1
- homoglutathione biosynthesis: 1, 1
- dissimilatory sulfate reduction I (to hydrogen sufide)): 1, 1
- superpathway of glycerol degradation to 1,3-propanediol: 1, 1
- peramine biosynthesis: 1, 3
- methyl tert-butyl ether degradation: 1, 3
- D-galactarate degradation I: 1, 2
- 4-nitrophenol degradation II: 1, 1
- S-methyl-5-thio-alpha-D-ribose 1-phosphate degradation II: 1, 1
- 2-nitrobenzoate degradation I: 1, 1
- 4-aminobutanoate degradation III: 1, 2
- trans-3-hydroxy-L-proline degradation: 1, 1
- 2-deoxy-D-glucose 6-phosphate degradation: 1, 1
- Glycerophospholipid metabolism: 1, 1
- aldoxime degradation: 1, 1
- superpathway of cytosolic glycolysis (plants), pyruvate dehydrogenase and TCA cycle: 1, 3
- heme b biosynthesis II (anaerobic): 1, 1
- alpha-cyclopiazonate detoxification: 1, 5
- ergothioneine biosynthesis II (fungi): 1, 1
- superpathway of L-arginine and L-ornithine degradation: 1, 1
- 1,3-propanediol biosynthesis (engineered): 1, 13
- pyrimidine deoxyribonucleotides de novo biosynthesis IV: 1, 0
- Amino sugar and nucleotide sugar metabolism: 1, 2
- glycine biosynthesis IV: 1, 2
- aerobactin biosynthesis: 1, 1
- ketolysis: 1, 2
- indole-3-acetate biosynthesis III (bacteria): 1, 1
- Pentose phosphate pathway: 1, 1
- D-sorbitol degradation I: 1, 1
- pentose phosphate pathway (non-oxidative branch): 1, 1
- acetoin degradation: 1, 2
- glycine betaine biosynthesis III (plants): 1, 2
- inosine-5'-phosphate biosynthesis II: 1, 1
- L-arginine degradation IV (arginine decarboxylase/agmatine deiminase pathway): 1, 3
- oleate beta-oxidation (thioesterase-dependent, yeast): 1, 1
- Thiamine metabolism: 1, 1
- Limonene and pinene degradation: 1, 2
- Starch and sucrose metabolism: 1, 3
- ascorbate glutathione cycle: 1, 1
- acetylaszonalenin biosynthesis: 1, 1
- Folate biosynthesis: 1, 1
- sulfoquinovose degradation I: 1, 1
- pyrimidine deoxyribonucleotides biosynthesis from CTP: 1, 0
- reductive acetyl coenzyme A pathway I (homoacetogenic bacteria): 1, 1
- oleate biosynthesis II (animals and fungi): 1, 2
- Histidine metabolism: 1, 1
- D-galactonate degradation: 1, 1
- C4 photosynthetic carbon assimilation cycle, NAD-ME type: 1, 1
- ethanol degradation I: 1, 3
- formate to nitrite electron transfer: 1, 1
- citrate degradation: 1, 1
- cis-vaccenate biosynthesis: 1, 1
- oleate beta-oxidation (isomerase-dependent, yeast): 1, 1
- oxalate biosynthesis: 1, 1
- pyruvate fermentation to acetate VIII: 1, 1
- superpathway of acetyl-CoA biosynthesis: 1, 1
- alpha-tocopherol degradation: 1, 2
- cellulose and hemicellulose degradation (cellulolosome): 1, 1
- superpathway of L-asparagine biosynthesis: 1, 1
- neurosporaxanthin biosynthesis: 1, 1
- superpathway of pyrimidine deoxyribonucleotides de novo biosynthesis (E. coli): 1, 1
- L-phenylalanine degradation IV (mammalian, via side chain): 1, 1
- glutathione-peroxide redox reactions: 1, 1
- cholesterol biosynthesis III (via desmosterol): 1, 1
- D-malate degradation: 1, 1
- ADP-L-glycero-beta-D-manno-heptose biosynthesis: 1, 1
- nicotine biosynthesis: 1, 0
- choline-O-sulfate degradation: 1, 1
- sinapate ester biosynthesis: 1, 1
- chitin degradation I (archaea): 1, 1
- superpathway of coenzyme A biosynthesis I (bacteria): 1, 0
- glycerol degradation V: 1, 2
- serotonin degradation: 1, 1
- ascorbate recycling (cytosolic): 1, 1
- sorgoleone biosynthesis: 1, 1
- flavin biosynthesis III (fungi): 1, 2
- Retinol metabolism: 1, 7
- L-tryptophan degradation XI (mammalian, via kynurenine): 1, 1
- norspermidine biosynthesis: 1, 1
- esculetin biosynthesis: 1, 1
- superpathway of (R,R)-butanediol biosynthesis: 1, 2
- acetoacetate degradation (to acetyl CoA): 1, 2
- glyoxylate assimilation: 1, 2
- UDP-N-acetyl-D-galactosamine biosynthesis III: 1, 1
- allantoin degradation IV (anaerobic): 1, 1
- 2-methylcitrate cycle I: 1, 1
- 3-(4-sulfophenyl)butanoate degradation: 1, 1
- folate transformations I: 1, 1
- homofuraneol biosynthesis: 1, 1
- icosapentaenoate biosynthesis VI (fungi): 1, 1
- TCA cycle IV (2-oxoglutarate decarboxylase): 1, 1
- heme a biosynthesis: 1, 1
- UREA CYCLE: 1, 1
- taurine degradation I: 1, 1
- L-phenylalanine degradation III: 1, 2
- L-arginine degradation VIII (arginine oxidase pathway): 1, 1
- xylitol degradation: 1, 1
- Ascorbate and aldarate metabolism: 1, 2
- incomplete reductive TCA cycle: 1, 1
- adenine salvage: 1, 1
- L-arginine biosynthesis II (acetyl cycle): 1, 1
- L-lysine degradation IV: 1, 1
- superpathway of cholesterol degradation I (cholesterol oxidase): 1, 2
- Phenylalanine, tyrosine and tryptophan biosynthesis: 1, 1
- phosalacine biosynthesis: 1, 1
- protocatechuate degradation II (ortho-cleavage pathway): 1, 1
- glycine biosynthesis III: 1, 1
- cis-zeatin biosynthesis: 1, 1
- 4-hydroxyacetophenone degradation: 1, 2
- L-tryptophan degradation X (mammalian, via tryptamine): 1, 1
- tetrapyrrole biosynthesis II (from glycine): 1, 1
- emetine biosynthesis: 1, 1
- 3-chlorocatechol degradation I (ortho): 1, 1
- NADH repair: 1, 1
- polyethylene terephthalate degradation: 1, 3
- tetracycline resistance: 1, 1
- guadinomine B biosynthesis: 1, 1
- botrydial biosynthesis: 1, 1
- fusaric acid biosynthesis: 1, 3
- 4-oxopentanoate degradation: 1, 2
- nitrilotriacetate degradation: 1, 1
- glutathione-mediated detoxification I: 1, 2
- Vitamin B6 metabolism: 1, 1
- Valine, leucine and isoleucine biosynthesis: 1, 1
- adenine and adenosine salvage V: 1, 1
- Nitrogen metabolism: 1, 1
- L-ascorbate biosynthesis V: 1, 1
- 2-oxobutanoate degradation I: 1, 4
- reactive oxygen species degradation: 1, 1
- leukotriene biosynthesis: 1, 1
- L-glutamate degradation VII (to butanoate): 1, 1
- arsenate detoxification III (mycothiol): 1, 1
- terrequinone A biosynthesis: 1, 2
- sphingolipid biosynthesis (yeast): 1, 1
- Arachidonic acid metabolism: 1, 1
- D-galactose degradation II: 1, 2
- L-dopa and L-dopachrome biosynthesis: 1, 2
- Heparan sulfate degradation: 1, 1
- chaetoglobosin A biosynthesis: 1, 2
- purine ribonucleosides degradation: 1, 2
- glycerol-3-phosphate shuttle: 1, 1
- taurine biosynthesis I: 1, 1
- farnesylcysteine salvage pathway: 1, 1
- prenylated FMNH2 biosynthesis: 1, 1
- L-threonine degradation III (to methylglyoxal): 1, 4
- artemisinin biosynthesis: 1, 1
- lipoate biosynthesis and incorporation I: 1, 1
- sulfoacetaldehyde degradation III: 1, 1
- NADPH repair (prokaryotes): 1, 1
- aspartate superpathway: 1, 0
- dehydroscoulerine biosynthesis: 1, 2
- pyrimidine deoxyribonucleosides salvage: 1, 0
- deoxynivalenol biosynthesis: 1, 1
- vindoline and vinblastine biosynthesis: 1, 1
- glycine betaine biosynthesis I (Gram-negative bacteria): 1, 1
- coumestrol biosynthesis: 1, 2
- glutaminyl-tRNAgln biosynthesis via transamidation: 1, 1
- acetyl-CoA fermentation to butanoate II: 1, 1
- beta-alanine biosynthesis II: 1, 1
- indole-3-acetate biosynthesis II: 1, 1
- 10-trans-heptadecenoyl-CoA degradation (MFE-dependent, yeast): 1, 1
- tunicamycin biosynthesis: 1, 1
- tRNA-uridine 2-thiolation (mammalian mitochondria): 1, 2
- 1,4-dimethylbenzene degradation to 4-methylbenzoate: 1, 2
- thioredoxin pathway: 1, 1
- pyrimidine ribonucleosides salvage I: 1, 1
- mannitol degradation II: 1, 1
- ajmaline and sarpagine biosynthesis: 1, 2
- S-methyl-5'-thioadenosine degradation III: 1, 1
- pyrimidine ribonucleosides salvage III: 1, 1
- plant sterol biosynthesis: 1, 1
- pyruvate fermentation to (S)-acetoin: 1, 1
- sulfoacetate degradation: 1, 1
- myo-, chiro- and scyllo-inositol degradation: 1, 2
- phenylethylamine degradation I: 1, 1
- beta-Alanine metabolism: 1, 6
- methylglyoxal degradation V: 1, 1
- glycogen degradation I: 1, 1
- L-glutamate biosynthesis IV: 1, 1
- L-lysine degradation XI (mammalian): 1, 1
- 4-hydroxymandelate degradation: 1, 2
- beta-alanine biosynthesis IV: 1, 1
- acetyl-CoA biosynthesis II (NADP-dependent pyruvate dehydrogenase): 1, 1
- 4-amino-2-methyl-5-diphosphomethylpyrimidine biosynthesis: 1, 1
- caffeine degradation III (bacteria, via demethylation): 1, 1
- naphthalene degradation (anaerobic): 1, 1
- trehalose degradation V: 1, 1
- L-fucose degradation II: 1, 1
- L-leucine degradation III: 1, 5
- vitamin B6 degradation: 1, 1
- vitamin E biosynthesis (tocopherols): 1, 3
- lactose degradation III: 1, 3
- spermidine biosynthesis I: 1, 1
- queuosine biosynthesis: 1, 1
- spermine and spermidine degradation II: 1, 1
- Exchange reactions: 1, 0

Biomass reaction biomass formation: 0.04 part of biomass + 0.25 part of biomass + 0.0001 part of biomass + 0.01 part of biomass + 104 H2O + 0.45 part of biomass + 0.08 part of biomass + 0.035 part of biomass => biomass